# Coenzyme metabolism > iron-sulfur cluster assembly machinery > cytosolic CIA system > transfer phase

Organism: Gossypium hirsutum
Source: MapMan bin assignment (PLAZA 5.0)

Coenzyme metabolism > iron-sulfur cluster assembly machinery > cytosolic CIA system > transfer phase > assembly factor (CIA1) (2):
- Gohir.D01G195900
- Gohir.A01G206500

Coenzyme metabolism > iron-sulfur cluster assembly machinery > cytosolic CIA system > transfer phase > carrier protein (CIA2/AE7) (4):
Gohir.A02G165100, Gohir.A07G123200, Gohir.D03G014900, Gohir.D07G127100

Coenzyme metabolism > iron-sulfur cluster assembly machinery > cytosolic CIA system > transfer phase > assembly factor (MMS19) (2):
- Gohir.D06G197800
- Gohir.A06G189400

Coenzyme metabolism > iron-sulfur cluster assembly machinery > cytosolic CIA system > transfer phase > assembly factor (NAR1) (2):
Gohir.A06G204500, Gohir.D06G217000

Identifier: 7.11.3.2
Parent bin: Coenzyme metabolism > iron-sulfur cluster assembly machinery > cytosolic CIA system
Child terms with annotated genes: Coenzyme metabolism > iron-sulfur cluster assembly machinery > cytosolic CIA system > transfer phase > assembly factor (CIA1) (2); Coenzyme metabolism > iron-sulfur cluster assembly machinery > cytosolic CIA system > transfer phase > carrier protein (CIA2/AE7) (4); Coenzyme metabolism > iron-sulfur cluster assembly machinery > cytosolic CIA system > transfer phase > assembly factor (MMS19) (2); Coenzyme metabolism > iron-sulfur cluster assembly machinery > cytosolic CIA system > transfer phase > assembly factor (NAR1) (2)
